Gut microbiome atlas model msp_0309: Benzoate degradation
Organism: unclassified Blautia (metagenomic species pangenome msp_0309)
5 reactions.
The model file names no subsystems; reactions are grouped by the subsystem or pathway that their identifiers have in BiGG, VMH, KEGG or MetaCyc, so a group may be only a fragment of its pathway.

- 4-Carboxy-4-hydroxy-2-oxoadipate → Pyruvate + Oxaloacetate in the cytosol. 4-Hydroxy-4-carboxymethyl-2-oxoglutarate pyruvate-lyase (EC 4.1.3.17), no gene assigned.
- 2 Pyruvate → Parapyruvate in the cytosol. 4-Hydroxy-4-methyl-2-oxoglutarate pyruvate-lyase (EC 4.1.3.17), no gene assigned.
- H2O + 2-Hydroxymuconic semialdehyde → Formate + H+ + Oxopent-4-enoate in the cytosol. 2-hydroxymuconic semi-aldehyde (EC 3.7.1.9), no gene assigned.
- H+ + 4-Carboxymuconolactone ⇌ CO2 + 3-oxoadipate-enol-lactone in the cytosol. 4-Carboxymuconolactone carboxy-lyase (EC 4.1.1.44), no gene assigned.
- H2O + 3-oxoadipate-enol-lactone → H+ + 3-Oxoadipate in the cytosol. 4-Carboxymethylbut-3-en-4-olide enol-lactonohydrolase (EC 3.1.1.24), no gene assigned.